Organism: Fasciola gigantica. Proteins placed by automatic annotation (unreviewed entries).

Sub-pathway: XMP from IMP
Step 1 of 1: IMP dehydrogenase (EC 1.1.1.205). Genes: FGIG_12238 (A0A504YKP4)
  IMP + NAD(+) + H2O = XMP + NADH + H(+) [RHEA:11708]

Pathway: XMP biosynthesis via de novo pathway (purine metabolism) in Fasciola gigantica.
